Thiamine diphosphate biosynthesis in Streptococcus pneumoniae TIGR4

Class: Cofactor biosynthesis. Proteins placed by automatic annotation (unreviewed entries).

Member: aminopyrimidine aminohydrolase (EC 3.5.99.2). Genes: SP_0716 (A0A0H2UP67), tenA (SP_0722, A0A0H2UP71)
  4-amino-5-aminomethyl-2-methylpyrimidine + H2O = 4-amino-5-hydroxymethyl-2-methylpyrimidine + NH4(+) [RHEA:31799]
  thiamine + H2O = 5-(2-hydroxyethyl)-4-methylthiazole + 4-amino-5-hydroxymethyl-2-methylpyrimidine + H(+) [RHEA:17509]
